Limonene and pinene degradation in Chimaeribacter californicus
Subsystem of 2060067.5 (emmamglass/ProbioticsAndWomensHealth), a genome-scale metabolic model of Chimaeribacter californicus. It holds 9 reactions and 14 genes.
The model file names no subsystems; reactions are grouped by the subsystem or pathway that their identifiers have in BiGG, VMH, KEGG or MetaCyc, so a group may be only a fragment of its pathway.
Gene identifiers with a prefix, such as dsu:Dsui_1821, appear to be sequence matches in KEGG and can belong to other species.

1. 4-isopropenyl-7-methyloxepan-2-one lactonohydrolase (rxn14136_c), EC 3.1.1.83
   (4S,7R)-4-Isopropenyl-7-methyl-2-oxo-oxepanone + H2O -> (3S)-6-Hydroxy-3-isopropenyl-heptanoate + H+  (cytosol)
   Genes: dsu:Dsui_1821 or lmoi:VV02_08280 or brk:CWS35_14895 or lmoi:VV02_16325 or kphy:AOZ06_24390

2. limonene,NADPH:oxygen oxidoreductase (rxn16230_c), EC 1.14.13.107
   (+)-Limonene + NADPH + O2 + H+ -> Limonene oxide + H2O + NADP  (cytosol)
   Genes: mmae:MMARE11_27450 or abai:IMCC26256_11725 or mthn:4412656_02907

3. (S)-limonene,NADH:oxygen oxidoreductase (rxn16222_c), EC 1.14.13.107
   Limonene + NADH + O2 + H+ -> (4S)-Limonene-1,2-epoxide + H2O + NAD  (cytosol)
   Genes: mmae:MMARE11_27450 or abai:IMCC26256_11725 or mthn:4412656_02907

4. Limonene 1,2-Monooxygenase (rxn04264_c), EC 1.14.13.107
   NADH + O2 + H+ + (+)-Limonene -> H2O + NAD + Limonene oxide  (cytosol)
   Genes: mmae:MMARE11_27450 or abai:IMCC26256_11725 or mthn:4412656_02907

5. (S)-limonene,NADPH:oxygen oxidoreductase (rxn16226_c), EC 1.14.13.107
   NADPH + O2 + H+ + Limonene -> H2O + NADP + (4S)-Limonene-1,2-epoxide  (cytosol)
   Genes: mmae:MMARE11_27450 or abai:IMCC26256_11725 or mthn:4412656_02907

6. Perillyl-alcohol:NAD+ oxidoreductase (rxn02772_c), EC 1.1.1.144
   Perillyl alcohol + NAD <-> Perillaldehyde + NADH + H+  (cytosol)
   Genes: ag:AAC25032

7. Aldehyde:NAD+ oxidoreductase (rxn04234_c), EC 1.2.1.3
   Perillaldehyde + H2O + NAD <-> Perillic acid + NADH + 2 H+  (cytosol)
   Genes: kvq:SP68_08255 or gqu:AWC35_03900 or sld:T261_0279

8. trans-2-Methyl-5-isopropylhexa-2,5-dienoyl-CoA hydro-lyase (rxn04275_c), EC 4.2.1.17
   trans-2-Methyl-5-isopropylhexa-2,5-dienoyl-CoA + H2O <-> 3-Hydroxy-2,6-dimethyl-5-methylene-heptanoyl-CoA  (cytosol)
   Genes: srz:AXX16_1906 or smar:SM39_4246

9. cis-2-Methyl-5-isopropylhexa-2,5-dienoyl-CoA hydro-lyase (rxn04274_c), EC 4.2.1.17
   cis-2-Methyl-5-isopropylhexa-2,5-dienoyl-CoA + H2O <-> 3-Hydroxy-2,6-dimethyl-5-methylene-heptanoyl-CoA  (cytosol)
   Genes: srz:AXX16_1906 or smar:SM39_4246